Pcdhga2
Organism: Mus musculus (translated from human by orthology)
Identifier: Q91XY6

Regulation collected from pathway and interaction resources:
- Pcdhga2 acts on Pcdhga2 [CellChatDB; PMID 32694982, 35253643]
- Pcdha2 activates Pcdhga2 [SIGNOR; PMID 16697637]
- Pcdha9 (Protocadherin alpha-9) activates Pcdhga2 [SIGNOR; PMID 16697637]
- Ar (Androgen receptor) regulates transcription of Pcdhga2 [HTRIdb; PMID 20610535]